Alpha-glycerophosphate cycle in Triatoma infestans

Class: Phospholipid metabolism. Proteins placed by automatic annotation (unreviewed entries).

Member: glycerol-3-phosphate dehydrogenase (NAD(+)) (EC 1.1.1.8). Genes: GPDH-1 (B4XU24), GPDH-2 (B4XU25)
  sn-glycerol 3-phosphate + NAD(+) = dihydroxyacetone phosphate + NADH + H(+) [RHEA:11092]
